L-threonine biosynthesis in Pseudoxanthomonas taiwanensis J19

Class: Amino-acid biosynthesis. Proteins placed by automatic annotation (unreviewed entries).

Sub-pathway: L-threonine from L-aspartate
Step 1 of 5: aspartate kinase (EC 2.7.2.4). Genes: L613_005100000030 (A0A562D7X6)
  L-aspartate + ATP = 4-phospho-L-aspartate + ADP [RHEA:23776]
Step 1 of 5: aspartate kinase (EC 2.7.2.4); homoserine dehydrogenase (EC 1.1.1.3). Genes: L613_001000000480 (A0A562E7C7)
  L-aspartate + ATP = 4-phospho-L-aspartate + ADP [RHEA:23776]
  L-homoserine + NAD(+) = L-aspartate 4-semialdehyde + NADH + H(+) [RHEA:15757]
  L-homoserine + NADP(+) = L-aspartate 4-semialdehyde + NADPH + H(+) [RHEA:15761]
Step 2 of 5: aspartate-semialdehyde dehydrogenase (EC 1.2.1.11). Genes: asd (L613_004000000250, A0A562DI74)
  L-aspartate 4-semialdehyde + phosphate + NADP(+) = 4-phospho-L-aspartate + NADPH + H(+) [RHEA:24284]
Step 3 of 5: homoserine dehydrogenase (EC 1.1.1.3). Genes: L613_004600000070 (A0A562D9Q9)
  L-homoserine + NAD(+) = L-aspartate 4-semialdehyde + NADH + H(+) [RHEA:15757]
  L-homoserine + NADP(+) = L-aspartate 4-semialdehyde + NADPH + H(+) [RHEA:15761]
Step 4 of 5: homoserine kinase (EC 2.7.1.39). Genes: thrB (L613_001000000470, A0A562E793)
  L-homoserine + ATP = O-phospho-L-homoserine + ADP + H(+) [RHEA:13985]
Step 5 of 5: threonine synthase (EC 4.2.3.1). Genes: L613_001000000460 (A0A562E728)
  O-phospho-L-homoserine + H2O = L-threonine + phosphate [RHEA:10840]
